Clusters of the STRING functional association network
Organism: Juglans regia
Each line gives the genes, then the name.

LOC108979627, LOC108998095, LOC109000756, LOC109000995, LOC109001004, LOC109003025, LOC109004829, LOC109005677, LOC109006298, LOC109012918, LOC109012923, LOC109012917, LOC109012919, LOC109012922, LOC109012949, LOC109012976, LOC109012974, LOC109012972, LOC109012973, LOC109012978, LOC109015642, LOC109018266, LOC109018280, LOC109019493, LOC109019484, LOC109019492, LOC109022335 -> Glyco_18, and CS/DS degradation
LOC108979627, LOC109000756, LOC109000995, LOC109003025, LOC109004829, LOC109005677, LOC109006298, LOC109012918, LOC109012923, LOC109012919, LOC109012922, LOC109012949, LOC109012976, LOC109012972, LOC109012978, LOC109015642, LOC109018280, LOC109019493, LOC109019484, LOC109019492, LOC109022335 -> Glyco_18
LOC108979627, LOC109000995, LOC109003025, LOC109004829, LOC109005677, LOC109006298, LOC109012918, LOC109012949, LOC109012976, LOC109012972, LOC109015642, LOC109018280, LOC109019493, LOC109019484, LOC109019492, LOC109022335 -> Glyco_18
LOC109000995, LOC109003025, LOC109004829, LOC109005677, LOC109012949, LOC109012972, LOC109015642, LOC109018280, LOC109019493, LOC109019492, LOC109022335 -> Glyco_18, and CS/DS degradation
LOC109003025, LOC109005677, LOC109012949, LOC109015642, LOC109022335 -> CS/DS degradation, and Purple acid phosphatase-like
LOC108985979, LOC108990917, LOC108993523, LOC108993554, LOC109000017, LOC109000376, LOC109007509, LOC109012106, LOC109012788, LOC109013684, LOC109013718, LOC109015245, LOC109015792, LOC109016234, LOC109019836, LOC109020035, LOC109021997 -> Mixed, incl. Asparaginase, and EVE domain
LOC108993523, LOC108993554, LOC109000017, LOC109000376, LOC109007509, LOC109012106, LOC109015792 -> Asparaginase, and Spinocerebellar ataxia type 10 protein domain
LOC108985979, LOC108990917, LOC109016234, LOC109019836, LOC109020035 -> EVE domain, and Acylphosphatase
LOC108990177, LOC108992465, LOC109011095, LOC109014290, LOC109020284 -> Paraneoplastic encephalomyelitis antigen, and K homology RNA-binding domain
LOC108980450, LOC108984308, LOC108989049, LOC108994658, LOC108995481, LOC108997083 -> Mixed, incl. Protein DCL-like, and Lupus La protein
LOC108979253, LOC108979908, LOC108980831, LOC108982337, LOC108982334, LOC108982336, LOC108983902, LOC108985787, LOC108986435, LOC108986436, LOC108986835, LOC108986833, LOC108986832, LOC108986831, LOC108987304, LOC108987521, LOC108988869, LOC108990657, LOC108991776, LOC108991777, LOC108992240, LOC108992955, LOC108993028, LOC108993834, LOC108993854, LOC108996303, LOC108996855, LOC108996874, LOC108996872, LOC108996873, LOC108996884, LOC108996984, LOC108997218, LOC108998554, LOC108998553, LOC108998593, LOC108998606, LOC108998651, LOC108998665, LOC109000526, LOC109001598, LOC109003663, LOC109004493, LOC109008370, LOC109008420, LOC109008422, LOC109009006, LOC109011704, LOC109012649, LOC109012650, LOC109013763, LOC109013766, LOC109014620, LOC109014672, LOC109015496, LOC109016260, LOC109017077, LOC109019419, LOC109019812, LOC109021168 -> UDP-glucoronosyl and UDP-glucosyl transferase
LOC108979253, LOC108979908, LOC108982337, LOC108982334, LOC108983902, LOC108985787, LOC108986435, LOC108986436, LOC108986835, LOC108986832, LOC108986831, LOC108987304, LOC108987521, LOC108988869, LOC108990657, LOC108991777, LOC108992240, LOC108992955, LOC108993028, LOC108993834, LOC108993854, LOC108996303, LOC108996855, LOC108996874, LOC108996872, LOC108996873, LOC108996884, LOC108996984, LOC108997218, LOC108998554, LOC108998553, LOC108998593, LOC108998606, LOC108998651, LOC108998665, LOC109000526, LOC109004493, LOC109008420, LOC109008422, LOC109009006, LOC109011704, LOC109012649, LOC109012650, LOC109013763, LOC109013766, LOC109014620, LOC109017077, LOC109019419, LOC109019812 -> UDP-glucuronosyl/UDP-glucosyltransferase
LOC108979253, LOC108979908, LOC108982337, LOC108982334, LOC108983902, LOC108986436, LOC108986835, LOC108986831, LOC108987304, LOC108987521, LOC108988869, LOC108990657, LOC108991777, LOC108992240, LOC108992955, LOC108993028, LOC108993834, LOC108993854, LOC108996303, LOC108996874, LOC108996872, LOC108996884, LOC108996984, LOC108997218, LOC108998554, LOC108998553, LOC108998593, LOC108998606, LOC108998651, LOC108998665, LOC109008420, LOC109008422, LOC109011704, LOC109012649, LOC109012650, LOC109013763, LOC109013766, LOC109014620, LOC109017077, LOC109019812 -> UDP-glucoronosyl and UDP-glucosyl transferase
LOC108979253, LOC108979908, LOC108982337, LOC108982334, LOC108983902, LOC108986436, LOC108986835, LOC108987304, LOC108987521, LOC108988869, LOC108990657, LOC108991777, LOC108992240, LOC108993834, LOC108996874, LOC108996872, LOC108996884, LOC108997218, LOC108998554, LOC108998593, LOC108998606, LOC108998651, LOC108998665, LOC109008420, LOC109008422, LOC109011704, LOC109012649, LOC109012650, LOC109013763, LOC109013766, LOC109014620, LOC109017077 -> UDP-glucoronosyl and UDP-glucosyl transferase
LOC108979253, LOC108982337, LOC108982334, LOC108986436, LOC108986835, LOC108987304, LOC108987521, LOC108988869, LOC108990657, LOC108991777, LOC108992240, LOC108996874, LOC108996884, LOC108998593, LOC108998606, LOC108998651, LOC109008420, LOC109008422, LOC109012649, LOC109012650, LOC109013763, LOC109013766, LOC109014620, LOC109017077 -> UDP-glucoronosyl and UDP-glucosyl transferase
LOC108982337, LOC108986436, LOC108986835, LOC108988869, LOC108990657, LOC108991777, LOC108992240, LOC108996874, LOC108996884, LOC108998593, LOC108998606, LOC108998651, LOC109008420, LOC109008422, LOC109012649, LOC109013763, LOC109014620, LOC109017077 -> UDP-glucoronosyl and UDP-glucosyl transferase
LOC108982337, LOC108986436, LOC108988869, LOC108990657, LOC108992240, LOC108996884, LOC108998606, LOC108998651, LOC109008420, LOC109012649, LOC109013763, LOC109014620, LOC109017077 -> UDP-glucuronosyl/UDP-glucosyltransferase, and UDP-glucoronosyl and UDP-glucosyl transferase
LOC108986436, LOC108988869, LOC108998606, LOC109008420, LOC109013763, LOC109017077 -> UDP-glucuronosyl/UDP-glucosyltransferase
LOC108986835, LOC108991777, LOC108996874, LOC108998593, LOC109008422 -> Quercetin 3-O-glucosyltransferase activity, and UDP-glucoronosyl and UDP-glucosyl transferase
LOC108979253, LOC108982334, LOC108987304, LOC108987521, LOC109012650, LOC109013766 -> Quercetin 3-O-glucosyltransferase activity, and UDP-glucoronosyl and UDP-glucosyl transferase
LOC108985787, LOC108986435, LOC108996873, LOC109004493, LOC109019419 -> UDP-glucuronosyl/UDP-glucosyltransferase
LOC108980650, LOC108980740, LOC108981095, LOC108981166, LOC108981206, LOC108981473, LOC108981757, LOC108981914, LOC108983011, LOC108983860, LOC108984045, LOC108984351, LOC108984434, LOC108984542, LOC108985453, LOC108985754, LOC108985755, LOC108985756, LOC108986892, LOC108987487, LOC108988866, LOC108989854, LOC108990379, LOC108991270, LOC108991909, LOC108992262, LOC108992348, LOC108992482, LOC108993151, LOC108993632, LOC108996010, LOC108996818, LOC108998065, LOC109000436, LOC109000782, LOC109001962, LOC109002000, LOC109002014, LOC109002132, LOC109002136, LOC109005306, LOC109006960, LOC109008467, LOC109008881, LOC109009115, LOC109010187, LOC109010470, LOC109010729, LOC109011376, LOC109013169, LOC109014640, LOC109014901, LOC109016986, LOC109017133, LOC109018020, LOC109019725, LOC109021047 -> Mixed, incl. ISG15 antiviral mechanism, and poly(A) binding
LOC108980831, LOC108982336, LOC108986833, LOC109001598, LOC109008370, LOC109015496, LOC109016260 -> Mixed, incl. Xenobiotic catabolic process, and Quercetin 3-O-glucosyltransferase activity
LOC108980650, LOC108980740, LOC108981095, LOC108981166, LOC108981206, LOC108981473, LOC108981757, LOC108981914, LOC108983011, LOC108984045, LOC108984434, LOC108985453, LOC108985754, LOC108985755, LOC108985756, LOC108987487, LOC108988866, LOC108989854, LOC108990379, LOC108991270, LOC108991909, LOC108992262, LOC108992348, LOC108992482, LOC108993151, LOC108996010, LOC108996818, LOC108998065, LOC109000436, LOC109000782, LOC109001962, LOC109002000, LOC109002014, LOC109002132, LOC109002136, LOC109005306, LOC109006960, LOC109008467, LOC109008881, LOC109009115, LOC109010187, LOC109010470, LOC109010729, LOC109011376, LOC109013169, LOC109014640, LOC109014901, LOC109016986, LOC109017133, LOC109018020, LOC109019725, LOC109021047 -> Mixed, incl. ISG15 antiviral mechanism, and PABC (PABP) domain
LOC108984615, LOC108984616, LOC108990282, LOC108993480, LOC108993481, LOC108993488, LOC108997238, LOC109001641, LOC109001723, LOC109006794, LOC109013762, LOC109015436, LOC109016244 -> Mixed, incl. Flavone metabolic process, and Xenobiotic catabolic process
LOC108984615, LOC108984616, LOC108993480, LOC108993481, LOC109001723, LOC109006794, LOC109013762, LOC109015436 -> Quercetin 3-O-glucosyltransferase activity, and Xenobiotic catabolic process
LOC108990282, LOC108993488, LOC108997238, LOC109001641, LOC109016244 -> Xenobiotic catabolic process, and Flavone metabolic process
LOC108983640, LOC108984368, LOC108990880, LOC109004781, LOC109005704 -> Sucrose transport, and Zeatin biosynthesis
LOC108980650, LOC108980740, LOC108981095, LOC108981166, LOC108981206, LOC108981914, LOC108983011, LOC108984434, LOC108985453, LOC108985754, LOC108985755, LOC108985756, LOC108987487, LOC108988866, LOC108989854, LOC108990379, LOC108991270, LOC108991909, LOC108992262, LOC108992348, LOC108992482, LOC108993151, LOC108996010, LOC108996818, LOC108998065, LOC109000436, LOC109000782, LOC109001962, LOC109002000, LOC109002014, LOC109002132, LOC109002136, LOC109005306, LOC109006960, LOC109008467, LOC109008881, LOC109009115, LOC109010187, LOC109010470, LOC109010729, LOC109011376, LOC109014640, LOC109014901, LOC109016986, LOC109017133, LOC109018020, LOC109021047 -> Mixed, incl. ISG15 antiviral mechanism, and PABC (PABP) domain
LOC108980937, LOC108980936, LOC108984230, LOC108988400, LOC108988867, LOC108989884, LOC108999143, LOC109008394, LOC109011928, LOC109012010 -> Tetrahydrofolylpolyglutamate metabolic process, and UDP-glucuronosyl/UDP-glucosyltransferase
LOC108984230, LOC108988400, LOC109008394, LOC109011928, LOC109012010 -> Tetrahydrofolylpolyglutamate metabolic process
LOC108990479, LOC108996228, LOC109005010, LOC109005650, LOC109014894 -> Glycosyltransferase family 28 C-terminal domain, and EGF-like domain
LOC108980650, LOC108980740, LOC108981095, LOC108981166, LOC108981206, LOC108981914, LOC108983011, LOC108984434, LOC108985453, LOC108985754, LOC108985755, LOC108985756, LOC108987487, LOC108988866, LOC108989854, LOC108990379, LOC108991270, LOC108991909, LOC108992262, LOC108992482, LOC108993151, LOC108996010, LOC108996818, LOC108998065, LOC109000436, LOC109000782, LOC109001962, LOC109002000, LOC109002014, LOC109005306, LOC109008467, LOC109008881, LOC109009115, LOC109010187, LOC109010470, LOC109010729, LOC109011376, LOC109014640, LOC109014901, LOC109016986, LOC109017133, LOC109018020 -> Mixed, incl. ISG15 antiviral mechanism, and PABC (PABP) domain
LOC108982606, LOC108984147, LOC108985961, LOC108985973, LOC108987496, LOC108987864, LOC108990726, LOC108992794, LOC108993547, LOC108995247, LOC108995789, LOC108996088, LOC109002756, LOC109004343, LOC109006008, LOC109006455, LOC109007047, LOC109009944, LOC109011112, LOC109011410, LOC109014248, LOC109015841, LOC109018287, LOC109018751 -> Mixed, incl. Soladodine glucosyltransferase activity, and Glycosyltransferase, DXD sugar-binding motif
LOC108982606, LOC108984147, LOC108987864, LOC108993547, LOC109002756, LOC109006455, LOC109009944, LOC109011112, LOC109011410, LOC109014248, LOC109015841, LOC109018751 -> Mixed, incl. Soladodine glucosyltransferase activity, and Glycosyltransferase, DXD sugar-binding motif
LOC108984147, LOC108987864, LOC109002756, LOC109006455, LOC109011410, LOC109018751 -> Mixed, incl. Glycosyltransferase, DXD sugar-binding motif, and Extensin metabolic process
LOC108982606, LOC108993547, LOC109009944, LOC109011112, LOC109014248 -> Mixed, incl. Glycosyl-transferase family 4_5, and Tify domain binding domain
LOC108985961, LOC108985973, LOC108987496, LOC108990726, LOC108992794, LOC108995247, LOC108995789, LOC108996088, LOC109004343, LOC109006008, LOC109007047, LOC109018287 -> Mixed, incl. Glycosyltransferase family 28 N-terminal domain, and Tryptophan/tyrosine permease family
LOC108985961, LOC108985973, LOC108987496, LOC108992794, LOC108995247 -> Tryptophan/tyrosine permease family, and UDP-glucoronosyl and UDP-glucosyl transferase
LOC108980650, LOC108980740, LOC108981166, LOC108981206, LOC108981914, LOC108983011, LOC108984434, LOC108985453, LOC108985754, LOC108985755, LOC108985756, LOC108987487, LOC108988866, LOC108989854, LOC108990379, LOC108991270, LOC108991909, LOC108992262, LOC108993151, LOC108996010, LOC108996818, LOC108998065, LOC109000436, LOC109002000, LOC109002014, LOC109005306, LOC109008467, LOC109008881, LOC109009115, LOC109010470, LOC109010729, LOC109011376, LOC109014640, LOC109014901, LOC109016986, LOC109017133, LOC109018020 -> Mixed, incl. ISG15 antiviral mechanism, and PABC (PABP) domain
